Organism: Syntrophus aciditrophicus SB, genome GCF_000013405.1 (Thermodesulfobacteriota); 3 of 5 orthologous groups of one pathway present.

- XapA, Purine nucleoside phosphorylase (COG0005; EC 2.4.2.1): SYN_RS10440 (WP_011418092.1, 240 aa)
  (1) a purine D-ribonucleoside + phosphate = a purine nucleobase + alpha-D-ribose 1-phosphate. (2) a purine 2'-deoxy-D-ribonucleoside + phosphate = a purine nucleobase + 2-deoxy-alpha-D-ribose 1-phosphate
- HptA, Hypoxanthine-guanine phosphoribosyltransferase (COG0634; EC 2.4.2.8): SYN_RS03410 (WP_237671307.1, 170 aa)
  IMP + diphosphate = hypoxanthine + 5-phospho-alpha-D-ribose 1-diphosphate
- Hpt1, Hypoxanthine phosphoribosyltransferase (COG2236; EC  2.4.2.8;EC 2.4.2.22): SYN_RS02295 (WP_011416394.1, 204 aa)
  IMP + diphosphate = hypoxanthine + 5-phospho-alpha-D-ribose 1-diphosphate; XMP + diphosphate = xanthine + 5-phospho-alpha-D-ribose 1-diphosphate
Not found in this genome: DeoD (COG0813), Apt (COG0503)

Pathway or system: Purine salvage.
